Vitamin B6 metabolism - Raphanus sativus (radish)
KEGG pathway rsz00750
Organism: Raphanus sativus (radish) (Eukaryotes > Plants > Eudicots > Mustard family)
Derived from the reference map by orthology, which does not show that the pathway is active here.
Class: Metabolism > Metabolism of cofactors and vitamins

[Reactions]
- 2-Oxo-3-hydroxy-4-phosphobutanoate <=> O-Phospho-4-hydroxy-L-threonine. O-Phospho-4-hydroxy-L-threonine + 2-Oxoglutarate <=> 2-Oxo-3-hydroxy-4-phosphobutanoate + L-Glutamate (R05085, EC 2.6.1.52). Catalysed by phosphoserine aminotransferase: 108819320, 108821612, 108828739.
- Pyridoxine phosphate => Pyridoxal phosphate. Pyridoxine phosphate + Oxygen <=> Hydrogen peroxide + Pyridoxal phosphate (R00278, EC 1.4.3.5). Catalysed by pyridoxamine 5'-phosphate oxidase: 108824098, 108855551, 108857300, 130511992; pyridoxal 5'-phosphate synthase / NAD(P)H-hydrate epimerase: 108844143.
- D-Ribose 5-phosphate + D-Glyceraldehyde 3-phosphate + L-Glutamine => Pyridoxal phosphate. D-Ribose 5-phosphate + D-Glyceraldehyde 3-phosphate + L-Glutamine <=> Pyridoxal phosphate + L-Glutamate + 3 H2O + Orthophosphate (R10089, EC 4.3.3.6). Catalysed by pyridoxal 5'-phosphate synthase pdxS subunit: 108812597, 108813613, 108843530, 108847216, 108855419; pyridoxal 5'-phosphate synthase pdxT subunit: 108814262.
- O-Phospho-4-hydroxy-L-threonine => 4-Hydroxy-L-threonine. O-Phospho-4-hydroxy-L-threonine + H2O <=> 4-Hydroxy-L-threonine + Orthophosphate (R05086, EC 4.2.3.1). Catalysed by threonine synthase: 108820002, 108822547, 108824319, 108842320, 130506619.
- Pyridoxine <=> Pyridoxal. Pyridoxine + NADP+ <=> Pyridoxal + NADPH + H+ (R01708, EC 1.1.1.65). Catalysed by pyridoxine 4-dehydrogenase: 108823623.
- Pyridoxal => Pyridoxal phosphate. ATP + Pyridoxal <=> ADP + Pyridoxal phosphate (R00174, EC 2.7.1.35). Catalysed by pyridoxine kinase: 108849254.
- Pyridoxal phosphate => Pyridoxal. Pyridoxal phosphate + H2O <=> Pyridoxal + Orthophosphate (R00173, EC 3.1.3.74). Catalysed by pyridoxal phosphate phosphatase PHOSPHO2: 108824027, 108832069, 108835487, 108842339, 108854327, 130498383, 130508107.
- Pyridoxine <=> Pyridoxal. Pyridoxine + Oxygen <=> Pyridoxal + Hydrogen peroxide (R01711, EC 1.4.3.5). Catalysed by pyridoxamine 5'-phosphate oxidase: 108824098, 108855551, 108857300, 130511992; pyridoxal 5'-phosphate synthase / NAD(P)H-hydrate epimerase: 108844143.
- Pyridoxine => Pyridoxine phosphate. ATP + Pyridoxine <=> ADP + Pyridoxine phosphate (R01909, EC 2.7.1.35). Catalysed by pyridoxine kinase: 108849254.
- Pyridoxine phosphate => Pyridoxine. Pyridoxine + Orthophosphate <=> Pyridoxine phosphate + H2O (R01911, EC 3.1.3.74). Catalysed by pyridoxal phosphate phosphatase PHOSPHO2: 108824027, 108832069, 108835487, 108842339, 108854327, 130498383, 130508107.
- Pyridoxamine phosphate => Pyridoxal phosphate. Pyridoxamine phosphate + H2O + Oxygen <=> Pyridoxal phosphate + Ammonia + Hydrogen peroxide (R00277, EC 1.4.3.5). Catalysed by pyridoxamine 5'-phosphate oxidase: 108824098, 108855551, 108857300, 130511992; pyridoxal 5'-phosphate synthase / NAD(P)H-hydrate epimerase: 108844143.
- Pyridoxamine <=> Pyridoxal. Pyridoxamine + H2O + Oxygen <=> Pyridoxal + Ammonia + Hydrogen peroxide (R01710, EC 1.4.3.5). Catalysed by pyridoxamine 5'-phosphate oxidase: 108824098, 108855551, 108857300, 130511992; pyridoxal 5'-phosphate synthase / NAD(P)H-hydrate epimerase: 108844143.
- Pyridoxamine => Pyridoxamine phosphate. ATP + Pyridoxamine <=> ADP + Pyridoxamine phosphate (R02493, EC 2.7.1.35). Catalysed by pyridoxine kinase: 108849254.
- Pyridoxamine phosphate => Pyridoxamine. Pyridoxamine + Orthophosphate <=> Pyridoxamine phosphate + H2O (R02494, EC 3.1.3.74). Catalysed by pyridoxal phosphate phosphatase PHOSPHO2: 108824027, 108832069, 108835487, 108842339, 108854327, 130498383, 130508107.

[Modules complete in this genome]
- Pyridoxal phosphate biosynthesis, R5P + glyceraldehyde-3P + glutamine => pyridoxal-P (M00916)
